A KEGG organism pathway
Organism: Erythrobacter mangrovi (Prokaryotes > Bacteria > Alphaproteobacteria > Erythrobacter)
The steps and any description are KEGG's general ones. This genome's genes are matched to them by orthology.
Only part of this genome's gene assignments is listed here.

[Reaction sequence 1]
1. L-Aspartate => Iminoaspartate. L-Aspartate + Oxygen <=> Iminoaspartate + Hydrogen peroxide (R00481, EC 1.4.3.16). Catalysed by L-aspartate oxidase: nadB (HQR01_04445).
2. Iminoaspartate => Quinolinate. Quinolinate + 2 H2O + Orthophosphate <=> Iminoaspartate + Glycerone phosphate (R04292, EC 2.5.1.72). Catalysed by quinolinate synthase: nadA (HQR01_12160).
3. Quinolinate => Nicotinate D-ribonucleotide. Nicotinate D-ribonucleotide + Diphosphate + CO2 <=> Quinolinate + 5-Phospho-alpha-D-ribose 1-diphosphate (R03348, EC 2.4.2.19). Catalysed by nicotinate-nucleotide pyrophosphorylase (carboxylating): nadC (HQR01_05385).
4. Nicotinate D-ribonucleotide <=> Deamino-NAD+. ATP + Nicotinate D-ribonucleotide <=> Diphosphate + Deamino-NAD+ (R03005, EC 2.7.7.1, 2.7.7.18). Catalysed by nicotinate-nucleotide adenylyltransferase: HQR01_05890; HTH-type transcriptional regulator, transcriptional repressor of NAD biosynthesis genes: HQR01_13270.
5. Deamino-NAD+ => NAD+. ATP + Deamino-NAD+ + L-Glutamine + H2O <=> AMP + Diphosphate + NAD+ + L-Glutamate (R00257, EC 6.3.5.1). Catalysed by NAD+ synthase (glutamine-hydrolysing): HQR01_08260.

[Further reactions]
* Succinate semialdehyde => Succinate. Succinate semialdehyde + NAD+ + H2O <=> Succinate + NADH + H+ (R00713, EC 1.2.1.16). Catalysed by succinate-semialdehyde dehydrogenase / glutarate-semialdehyde dehydrogenase: HQR01_08240.
* Succinate semialdehyde => Succinate. Succinate semialdehyde + NADP+ + H2O <=> Succinate + NADPH + H+ (R00714, EC 1.2.1.16, 1.2.1.79). Catalysed by succinate-semialdehyde dehydrogenase / glutarate-semialdehyde dehydrogenase: HQR01_08240.
* Nicotinate D-ribonucleotide => Nicotinate D-ribonucleoside. Nicotinate D-ribonucleotide + H2O <=> Nicotinate D-ribonucleoside + Orthophosphate (R03346, EC 3.1.3.5). Catalysed by 5'/3'-nucleotidase: surE (HQR01_12050).
* Deamino-NAD+ => Nicotinate D-ribonucleotide. Deamino-NAD+ + H2O <=> AMP + Nicotinate D-ribonucleotide (R03004, EC 3.6.1.22, 3.6.1.9). Catalysed by NAD+ diphosphatase: nudC (HQR01_02190); nucleoside triphosphate diphosphatase: mazG (HQR01_09615).
* NAD+ => Nicotinamide D-ribonucleotide. NAD+ + H2O <=> AMP + Nicotinamide D-ribonucleotide (R00103, EC 3.6.1.22, 3.6.1.9). Catalysed by NAD+ diphosphatase: nudC; nucleoside triphosphate diphosphatase: mazG.
* Nicotinamide D-ribonucleotide <=> NAD+. ATP + Nicotinamide D-ribonucleotide <=> Diphosphate + NAD+ (R00137, EC 2.7.7.1, 2.7.7.18). Catalysed by nicotinate-nucleotide adenylyltransferase: HQR01_05890; HTH-type transcriptional regulator, transcriptional repressor of NAD biosynthesis genes: HQR01_13270.
* NAD+ => NADP+. ATP + NAD+ <=> ADP + NADP+ (R00104, EC 2.7.1.23). Catalysed by NAD+ kinase: HQR01_08500.
* NAD+ => Nicotinamide. NAD+ + Histone N6-acetyl-L-lysine + H2O <=> Nicotinamide + Histone-L-lysine + O-Acetyl-ADP-ribose + H+ (R10633, EC 2.3.1.286). Catalysed by NAD-dependent protein deacetylase/lipoamidase: HQR01_14045.
* NAD+ => Nicotinamide. NAD+ + Protein N6-acetyl-L-lysine + H2O <=> Nicotinamide + Protein lysine + O-Acetyl-ADP-ribose + H+ (R10634, EC 2.3.1.286). Catalysed by NAD-dependent protein deacetylase/lipoamidase: HQR01_14045.
* NAD+ <=> NADP+. NADPH + NAD+ + H+ <=> NADP+ + NADH + H+ (R13176, EC 7.1.1.1). Catalysed by proton-translocating NAD(P)+ transhydrogenase subunit alpha: HQR01_00790, HQR01_00795; proton-translocating NAD(P)+ transhydrogenase subunit beta: HQR01_00785.
* Nicotinamide D-ribonucleotide => Nicotinate D-ribonucleotide. Nicotinamide D-ribonucleotide + H2O <=> Nicotinate D-ribonucleotide + Ammonia (R02322, EC 3.5.1.42). Catalysed by nicotinamide-nucleotide amidase: HQR01_09670, HQR01_10470.
* Nicotinamide D-ribonucleotide => Nicotinamide-beta-riboside. Nicotinamide D-ribonucleotide + H2O <=> Nicotinamide-beta-riboside + Orthophosphate (R02323, EC 3.1.3.5). Catalysed by 5'/3'-nucleotidase: surE.
* Nicotinamide-beta-riboside => Nicotinamide D-ribonucleotide. ATP + Nicotinamide-beta-riboside <=> ADP + Nicotinamide D-ribonucleotide (R02324, EC 2.7.1.22). Catalysed by HTH-type transcriptional regulator, transcriptional repressor of NAD biosynthesis genes: HQR01_13270.

Name of this pathway: Nicotinate and nicotinamide metabolism - Erythrobacter mangrovi
KEGG pathway emv00760
Class: Metabolism > Metabolism of cofactors and vitamins

[Modules complete in this genome]
* NAD biosynthesis, aspartate => quinolinate => NAD (M00115)
